One subsystem of EMBL GEMs Cephaloticoccus primus CAG34, a genome-scale metabolic model of Cephaloticoccus primus CAG34: 4 reactions and 4 genes.
The model file names no subsystems; reactions are grouped by the subsystem or pathway that their identifiers have in BiGG, VMH, KEGG or MetaCyc, so a group may be only a fragment of its pathway.

reaction | equation | compartment | EC | gene rule | PMID
FRD5 | Fumarate + Menaquinol 6 => Succinate + Menaquinone 6 | cytosol | 1.3.99.1 | - | -
Pyruvate carboxylase | ATP + Bicarbonate + Pyruvate => ADP + H+ + Oxaloacetate + Phosphate | cytosol | 6.4.1.1 | WP_068631373.1 | -
Pyruvate dehydrogenase (dihydrolipoamide dehydrogenase) reversible | Nicotinamide adenine dinucleotide + Dihydrolipoamide => H+ + Nicotinamide adenine dinucleotide - reduced + Lipoamide | cytosol | 1.8.1.4 | WP_068628942.1 or WP_068629568.1 | -
Oxoglutarate dehydrogenase (lipoamide) | 2-Oxoglutarate + H+ + Lipoamide <=> CO2 + S Succinyldihydrolipoamide | cytosol | 1.2.4.2 | WP_068630903.1 | -

Genes: WP_068630903.1, WP_068631373.1, WP_068628942.1, WP_068629568.1

Subsystem: TCA cycle